Organism: Prunus persica
Source: PpersicaCyc enzyme list, placed on PMN pathways by enzyme name (computationally predicted pathway/genome database)

Steps:
1. fumarate + H2O <=> (S)-malate (EC 4.2.1.2)
   enzyme: fumarase C, encoded by Prupe.8G265300
   follows step 9
2. (S)-malate + NAD+ <=> oxaloacetate + NADH + H+ (EC 1.1.1.37)
   enzyme: malate dehydrogenase, encoded by Prupe.4G170500, Prupe.2G091600, Prupe.6G212400, Prupe.5G194200, Prupe.2G160000, Prupe.2G160200, Prupe.7G221100, Prupe.1G039300, Prupe.3G194400, Prupe.1G445400, Prupe.4G058400, Prupe.8G157300, Prupe.3G059400, Prupe.4G127500
3. acetyl-CoA + H2O + oxaloacetate => citrate + coenzyme A + H+ (EC 2.3.3.3, 2.3.3.16, 2.3.3.1)
   enzyme: citrate synthase, encoded by Prupe.2G002900, Prupe.3G169400
4. citrate <=> cis-aconitate + H2O (EC 4.2.1.3)
   enzyme: aconitase, encoded by Prupe.7G174800, Prupe.3G217300
5. cis-aconitate + H2O <=> D-threo-isocitrate (EC 4.2.1.3)
   enzyme: aconitase, encoded by Prupe.7G174800, Prupe.3G217300
6. NAD+ + D-threo-isocitrate => 2-oxoglutarate + NADH + CO2 (EC 1.1.1.286, 1.1.1.41)
   enzyme: isocitrate dehydrogenase, encoded by Prupe.4G124500, Prupe.6G235200, Prupe.7G179400, Prupe.3G288200, Prupe.3G015500, Prupe.8G177400, Prupe.3G128300
7. 2-oxoglutarate + coenzyme A + NAD+ => succinyl-CoA + CO2 + NADH (EC 1.2.1.105)
   no enzyme is linked to this step in the database
8. succinyl-CoA + ADP + phosphate <=> succinate + coenzyme A + ATP (EC 6.2.1.5)
   enzyme: succinyl-CoA synthetase, encoded by Prupe.5G243700, Prupe.8G219400
9. an electron-transfer quinone + succinate [in] <=> an electron-transfer quinol + fumarate [in] (EC 1.3.5.1; location: inner membrane (sensu Gram-negative Bacteria))
   enzyme: succinate dehydrogenase, encoded by Prupe.6G148300, Prupe.5G178000, Prupe.6G183100, Prupe.2G184600, Prupe.6G182900, Prupe.7G153600, Prupe.1G439200, Prupe.3G297900

Genes (36): Prupe.8G265300, Prupe.4G170500, Prupe.2G091600, Prupe.6G212400, Prupe.5G194200, Prupe.2G160000, Prupe.2G160200, Prupe.7G221100, Prupe.1G039300, Prupe.3G194400, Prupe.1G445400, Prupe.4G058400, Prupe.8G157300, Prupe.3G059400, Prupe.4G127500, Prupe.2G002900, Prupe.3G169400, Prupe.7G174800, Prupe.3G217300, Prupe.4G124500, Prupe.6G235200, Prupe.7G179400, Prupe.3G288200, Prupe.3G015500, Prupe.8G177400, Prupe.3G128300, Prupe.5G243700, Prupe.8G219400, Prupe.6G148300, Prupe.5G178000, Prupe.6G183100, Prupe.2G184600, Prupe.6G182900, Prupe.7G153600, Prupe.1G439200, Prupe.3G297900

Pathway name: TCA cycle II (plants and fungi)

Identifier: PWY-5690
Synonyms: TCA cycle -- aerobic respiration; tricarboxylic acid cycle; citric acid cycle; Szent-Gyorgyi-Krebs cycle; Krebs cycle
Pathway class: TCA cycle
Part of: superpathway of cytosolic glycolysis (plants), pyruvate dehydrogenase and TCA cycle
Evidence in the reference record: computational

Summary (from the reference record of this pathway):
One of the main differences between the eukaryotic TCA cycle (described in this pathway) and the prokaryotic TCA cycle I (prokaryotic) is that the later contains an alternative route between (S)-malate and oxaloacetate, catalyzed by the enzyme malate:quinone oxidoreductase (EC 1.1.99.16). That enzyme is found in some bacteria, but is absence from most eukaryotes, in which the reaction is catalyzed only by the mitochondrial malate dehydrogenase (EC 1.1.1.37). Another difference concerns the enzyme isocitrate dehydrogenase. Prokaryotes possess only an isocitrate dehydrogenase (NADP-dependent) form, which supports both respiration via the TCA cycle and glutamate biosynthesis for anabolic reactions. Eukaryotes, on the other hand, have two types of the enzyme - NADP-dependent forms (EC 1.1.1.42) and NAD-dependent forms (EC 1.1.1.41). It has been shown that the NADP-dependent enzymes are involved primarily in glutamate biosynthesis, while the NAD-dependent enzymes are involved in respiration [PMID 2198251].
